AGORA2 Bifidobacterium adolescentis ERR2221193: genome-scale metabolic model of Bifidobacterium adolescentis ERR2221193 (version 2.01)
AGORA2 reconstructs the metabolism of human-associated microbes: drafts from KBase/ModelSEED refined with the DEMETER pipeline (Heinken et al. 2023, PMID 36658342).

The model has 1158 reactions, 1005 metabolites and 903 genes. Metabolites by compartment: cytosol 846, extracellular space 159.

Subsystems (reactions, genes):
- Exchange/demand reaction: 172, 195
- Glycerophospholipid metabolism: 166, 21
- Transport, extracellular: 154, 118
- Fatty acid synthesis: 103, 16
- Cell wall biosynthesis: 38, 30
- Nucleotide interconversion: 37, 31
- Starch and sucrose metabolism: 28, 22
- Glycolysis/gluconeogenesis: 24, 35
- Pentose phosphate pathway: 21, 27
- Valine, leucine, and isoleucine metabolism: 20, 22
- Folate metabolism: 20, 18
- Ubiquinone and other terpenoid-quinone biosynthesis: 18, 0
- Peptide metabolism: 18, 5
- Methionine and cysteine metabolism: 16, 20
- Glycine, serine, alanine, and threonine metabolism: 16, 24
- Pyruvate metabolism: 15, 21
- Plant polysaccharide degradation: 14, 7
- NAD metabolism: 14, 14
- Arginine and proline metabolism: 13, 23
- Citric acid cycle: 13, 12
- Terpenoid backbone biosynthesis: 13, 11
- Vitamin B12 metabolism: 12, 2
- Pyrimidine synthesis: 12, 30
- Aminosugar metabolism: 11, 16
- Purine synthesis: 11, 16
- Phenylalanine metabolism: 11, 18
- CoA synthesis: 10, 14
- Histidine metabolism: 10, 14
- Fructose and mannose metabolism: 10, 11
- Lysine metabolism: 9, 7
- Vitamin B6 metabolism: 8, 13
- Tryptophan metabolism: 8, 12
- Bile acid metabolism: 8, 0
- Heme synthesis: 7, 3
- Thiamine metabolism: 7, 16
- Urea cycle: 6, 7
- Alanine and aspartate metabolism: 6, 15
- Galactose metabolism: 6, 18
- Glutamate metabolism: 6, 16
- Propanoate metabolism: 5, 13
- Vitamin B2 metabolism: 5, 6
- Tyrosine metabolism: 5, 11
- Purine catabolism: 4, 9
- Nucleotide salvage pathway: 4, 5
- Glutathione metabolism: 4, 5
- Inositol phosphate metabolism: 4, 2
- Unassigned: 4, 5
- Pentose and glucuronate interconversions: 3, 3
- Reactions with no subsystem: 3, 13
- Cholesterol metabolism: 3, 2
- Glyoxylate and dicarboxylate metabolism: 3, 5
- Fatty acid oxidation: 2, 3
- Pyrimidine catabolism: 2, 3
- Lipopolysaccharide biosynthesis: 2, 2
- tRNA Charging: 2, 2
- Aminobenzoate degradation: 1, 1
- Methane metabolism: 1, 1
- Beta-alanine metabolism: 1, 1
- Biotin metabolism: 1, 4
- Benzoate degradation: 1, 3
- Tetrahydrobiopterin metabolism: 1, 1
- Miscellaneous: 1, 1
- Oxidative phosphorylation: 1, 1
- Lipoate metabolism: 1, 1
- Nucleotide sugar metabolism: 1, 4
- ROS detoxification: 1, 2
- Sulfur metabolism: 1, 1